Pathway: Motor proteins - Rhipicephalus microplus (southern cattle tick)
KEGG pathway rmp04814
Organism: Rhipicephalus microplus (southern cattle tick) (Eukaryotes > Animals > other Arthropods > Chelicerates)
Projected from a reference pathway through KEGG orthologs, so not all of it need apply to this organism.
Class: Cellular Processes > Cell motility

## Genes
  Dhc64C (119167450): LOW QUALITY PROTEIN: dynein heavy chain, cytoplasmic-like [K10413]
  btv (119169270): LOW QUALITY PROTEIN: cytoplasmic dynein 2 heavy chain 1-like [K10414]
  119171813: LOW QUALITY PROTEIN: cytoplasmic dynein 1 intermediate chain 2-like [K10415]
  Dlic (119180348): LOW QUALITY PROTEIN: cytoplasmic dynein 1 light intermediate chain 2-like [K10416]
  119168465: cytoplasmic dynein 2 light intermediate chain 1-like [K10417]
  119160176: dynein light chain LC6, flagellar outer arm-like [K10418]
  119173182: dynein light chain 1, cytoplasmic [K10418]
  119173806: dynein light chain 1, cytoplasmic-like [K10418]
  robl (119176127): dynein light chain roadblock-type 1-like [K10419]
  119178268: dynein light chain roadblock-type 1-like [K10419]
  Dlc90F (119174810): dynein light chain Tctex-type 1-like [K10420]
  DCTN1-p150 (119175972): dynactin subunit 1-like isoform X1 [K04648]
  DCTN2-p50 (119159734): dynactin subunit 2-like [K10424]
  DCTN3-p24 (119159489): dynactin subunit 3-like [K10425]
  DCTN4-p62 (119174092): dynactin subunit 4-like isoform X1 [K10426]
  DCTN5-p25 (119179894): dynactin subunit 5-like [K10427]
  DCTN6-p27 (119171690): dynactin subunit 6-like isoform X1 [K10428]
  Arp1 (119175795): beta-centractin isoform X1 [K16575]
  Arp10 (119167211): actin-related protein 10-like [K16576]
  cpa (119163569): F-actin-capping protein subunit alpha-like [K10364]
  cpb (119175493): F-actin-capping protein subunit beta-like [K10365]
  119172130: BICD family-like cargo adapter 1 [K16756]
  119181330: protein Hook homolog 3-like isoform X1 [K16536]
  119181077: tubulin alpha-1C chain [K07374]
  119183148: tubulin alpha-8 chain-like [K07374]
  119161387: tubulin alpha-1C chain-like [K07374]
  119186059: tubulin alpha-1 chain-like isoform X1 [K07374]
  119174790: tubulin alpha chain-like [K07374]
  119175701: tubulin beta chain-like [K07375]
  119164422: tubulin beta chain-like [K07375]
  119175832: tubulin beta chain-like [K07375]
  119175834: tubulin beta chain-like [K07375]
  119176499: tubulin beta chain-like [K07375]
  119176503: tubulin beta chain isoform X1 [K07375]
  119184760: tubulin gamma-2 chain-like [K10389]
  119186064: tubulin delta chain-like [K10390]
  119170386: tubulin epsilon chain-like isoform X1 [K10391]
  119161735: tubulin epsilon chain-like [K10391]
  Khc (119178142): kinesin heavy chain-like [K10396; EC 5.6.1.3]
  Klc (119184963): kinesin light chain-like [K10407]
  119167660: LOW QUALITY PROTEIN: kinesin light chain-like [K10407]
  Klp64D (119170070): LOW QUALITY PROTEIN: kinesin-like protein KIF3A [K10394]
  Klp68D (119181210): kinesin-like protein KIF3B isoform X1 [K20196]
  Kap3 (119163413): LOW QUALITY PROTEIN: kinesin-associated protein 3-like [K25388]
  119181871: osmotic avoidance abnormal protein 3-like [K20198]
  unc-104 (119174649): kinesin-like protein unc-104 isoform X1 [K10392]
  Khc-73 (119166995): LOW QUALITY PROTEIN: kinesin-like protein KIF13A [K17914]
  Klp98A (119164044): LOW QUALITY PROTEIN: kinesin-like protein Klp98A [K17916]
  119163465: chromosome-associated kinesin KIF4-like [K10395]
  Klp31E (119181140): kinesin-like protein KIF21A isoform X1 [K24185]
  119176697: kinesin-like protein KIF21A [K24185]
  119174001: LOW QUALITY PROTEIN: kinesin-like protein KIF11 [K10398]
  119171846: kinesin-like protein subito [K10402]
  119172038: kinesin-like protein KIF20B [K10402]
  pav (119172335): kinesin-like protein KIF23 isoform X1 [K17387]
  119165449: kinesin-like protein KIF18A [K10401]
  119168211: LOW QUALITY PROTEIN: uncharacterized protein LOC119168211 [K10404]
  119180557: kinesin-like protein KIF2A [K10393]
  119185228: kinesin-like protein KIFC1 [K10405; EC 5.6.1.4]
  119186034: LOW QUALITY PROTEIN: kinesin-like protein KIFC1 [K10405; EC 5.6.1.4]
  Myo61F (119180837): unconventional myosin IC-like [K10356]
  119171401: LOW QUALITY PROTEIN: unconventional myosin-Ia-like [K10356]
  119159369: LOW QUALITY PROTEIN: unconventional myosin-Ie-like [K10356]
  119178484: unconventional myosin-Id-like [K10356]
  119159535: myosin-IIIb-like [K08834; EC 2.7.11.1]
  didum (119171978): unconventional myosin-Va-like isoform X1 [K10357]
  jar (119175097): unconventional myosin-VI-like [K10358]
  ck (119159655): LOW QUALITY PROTEIN: myosin-VIIa-like [K10359]
  119187729: LOW QUALITY PROTEIN: unconventional myosin-IXa-like [K10360]
  Myo10A (119179381): LOW QUALITY PROTEIN: unconventional myosin-XV-like [K10361]
  119170200: LOW QUALITY PROTEIN: unconventional myosin-XVIIIa-like [K10362]
  zip (119180418): myosin heavy chain, non-muscle-like isoform X1 [K10352]
  Mlc-c (119172404): myosin-2 essential light chain-like isoform X1 [K12751]
  119175816: myosin regulatory light chain 12B-like [K12755]
  119175817: myosin regulatory light polypeptide 9-like [K12755]
  sqh (119163367): myosin regulatory light chain sqh-like [K12757]
  119180016: actin, clone 403 [K05692]
  119159731: actin-5C-like [K05692]
  up (119170374): LOW QUALITY PROTEIN: troponin T, skeletal muscle-like [K12046]
